# MLOC_6041 targets

Organism: Hordeum vulgare
Source: PlantRegMap
Method: promoter motif matches that lie in conserved elements or pass the FunTFBS conservation filter

Targets with a functional binding site (FunTFBS) (5):
MLOC_65058, MLOC_61455, MLOC_19005, MLOC_55847, MLOC_59992

Targets with a motif in a conserved element (15):
MLOC_11131, MLOC_11213, MLOC_12843, MLOC_15993, MLOC_16170, MLOC_16676, MLOC_54016, MLOC_57607, MLOC_57966, MLOC_6092, MLOC_64368, MLOC_6637, MLOC_69457, MLOC_73553, MLOC_78580
